L-tyrosine biosynthesis in Brevibacterium mcbrellneri ATCC 49030

Class: Amino-acid biosynthesis. Proteins placed by automatic annotation (unreviewed entries).

Sub-pathway: (4-hydroxyphenyl)pyruvate from prephenate (NAD(+) route)
Step 1 of 1: prephenate dehydrogenase (EC 1.3.1.12). Genes: tyrA (HMPREF0183_2416, D4YR56)
  prephenate + NAD(+) = 3-(4-hydroxyphenyl)pyruvate + CO2 + NADH [RHEA:13869]
